MapMan bin: RNA biosynthesis > DNA-dependent RNA polymerase (Pol) complexes > Pol V catalytic components
Species: Oryza brachyantha
Database: MapMan bin assignment (PLAZA 5.0)
Identifier: 15.1.5
Parent bin: RNA biosynthesis > DNA-dependent RNA polymerase (Pol) complexes
Child terms with annotated genes: RNA biosynthesis > DNA-dependent RNA polymerase (Pol) complexes > Pol V catalytic components > subunit 1 (2); RNA biosynthesis > DNA-dependent RNA polymerase (Pol) complexes > Pol V catalytic components > subunit 2 (2)

RNA biosynthesis > DNA-dependent RNA polymerase (Pol) complexes > Pol V catalytic components > subunit 1 (2):
LOC102714612, LOC102722080

RNA biosynthesis > DNA-dependent RNA polymerase (Pol) complexes > Pol V catalytic components > subunit 2 (2):
LOC102702932, OB08G14500
